Glutathione biosynthesis in Dicaeum eximium

Class: Sulfur metabolism. Proteins placed by automatic annotation (unreviewed entries).

Sub-pathway: glutathione from L-cysteine and L-glutamate
Step 1 of 2: glutamate--cysteine ligase (EC 6.3.2.2). Genes: Gclc (DICEXI_R03461, A0A7K9JPA8)
  L-cysteine + L-glutamate + ATP = gamma-L-glutamyl-L-cysteine + ADP + phosphate + H(+) [RHEA:13285]
Step 2 of 2: glutathione synthase (EC 6.3.2.3). Genes: Gss (DICEXI_R14318, A0A7K9JPM9)
  gamma-L-glutamyl-L-cysteine + glycine + ATP = glutathione + ADP + phosphate + H(+) [RHEA:13557]
  gamma-L-glutamyl-(2S)-2-aminobutanoate + glycine + ATP = ophthalmate + ADP + phosphate + H(+) [RHEA:72075]

Not placed at a step:
Other members. Genes: Gclm (DICEXI_R13645, A0A7K9JM18)
